XMP biosynthesis via de novo pathway in Peltaster fructicola

Class: Purine metabolism. Proteins placed by automatic annotation (unreviewed entries).

Sub-pathway: XMP from IMP
Step 1 of 1: IMP dehydrogenase (EC 1.1.1.205). Genes: AMS68_004913 (A0A6H0XXI6)
  IMP + NAD(+) + H2O = XMP + NADH + H(+) [RHEA:11708]
